4-aminobutanoate degradation in Astatotilapia calliptera

Class: Amino-acid degradation. Proteins placed by automatic annotation (unreviewed entries).

Other members. Genes: ALDH5A1 (A0A3P8PXI3)
